# Benzoate degradation - Rhodanobacter denitrificans
KEGG pathway rhd00362
Organism: Rhodanobacter denitrificans (Prokaryotes > Bacteria > other Gammaproteobacteria > Rhodanobacter)
Derived from the reference map by orthology, which does not show that the pathway is active here.
Class: Metabolism > Xenobiotics biodegradation and metabolism

Reactions
- Cyclohexane-1-carboxylate => trans-4-Hydroxycyclohexanecarboxylate. Cyclohexane-1-carboxylate + 2 Reduced ferredoxin + Oxygen + 2 H+ <=> trans-4-Hydroxycyclohexanecarboxylate + 2 Oxidized ferredoxin + H2O (R13327, EC 1.14.15.40). Catalysed by 3-phenylpropionate/trans-cinnamate dioxygenase ferredoxin reductase component: R2APBS1_0314.
- 2-Hydroxymuconate semialdehyde => 2-Hydroxymuconate. 2-Hydroxymuconate semialdehyde + NAD+ + H2O <=> 2-Hydroxymuconate + NADH + H+ (R02762, EC 1.2.1.85). Catalysed by aminomuconate-semialdehyde/2-hydroxymuconate-6-semialdehyde dehydrogenase: R2APBS1_1171.
- 3-Oxoadipyl-CoA => Succinyl-CoA + Acetyl-CoA. Succinyl-CoA + Acetyl-CoA <=> CoA + 3-Oxoadipyl-CoA (R00829, EC 2.3.1.16, 2.3.1.174). Catalysed by acetyl-CoA acyltransferase: R2APBS1_1780; 3-oxoadipyl-CoA thiolase: R2APBS1_0801.
- 3-Hydroxypimeloyl-CoA => 3-Oxopimeloyl-CoA. 3-Hydroxypimeloyl-CoA + NAD+ <=> 3-Oxopimeloyl-CoA + NADH + H+ (R05305, EC 1.1.1.35). Catalysed by 3-hydroxyacyl-CoA dehydrogenase / enoyl-CoA hydratase / 3-hydroxybutyryl-CoA epimerase: R2APBS1_2243; 3-hydroxyacyl-CoA dehydrogenase: R2APBS1_1779.
- 3-Oxopimeloyl-CoA => Glutaryl-CoA. 3-Oxopimeloyl-CoA + CoA <=> Glutaryl-CoA + Acetyl-CoA (R05586, EC 2.3.1.16). Catalysed by acetyl-CoA acyltransferase: R2APBS1_1780.
- Glutaryl-CoA => Crotonoyl-CoA. Glutaryl-CoA + Electron-transferring flavoprotein <=> Crotonoyl-CoA + Reduced electron-transferring flavoprotein + CO2 (R02488, EC 1.3.8.6). Catalysed by glutaryl-CoA dehydrogenase: R2APBS1_1272.
- Crotonoyl-CoA => (S)-3-Hydroxybutanoyl-CoA. (S)-3-Hydroxybutanoyl-CoA <=> Crotonoyl-CoA + H2O (R03026, EC 4.2.1.17). Catalysed by 3-hydroxyacyl-CoA dehydrogenase / enoyl-CoA hydratase / 3-hydroxybutyryl-CoA epimerase: R2APBS1_2243.
- Acetoacetyl-CoA => Acetyl-CoA. 2 Acetyl-CoA <=> CoA + Acetoacetyl-CoA (R00238, EC 2.3.1.16, 2.3.1.9). Catalysed by acetyl-CoA C-acetyltransferase: R2APBS1_2563, R2APBS1_3867; acetyl-CoA acyltransferase: R2APBS1_1780.
